Aromatic amino acid biosynthesis in Candidatus Nitrosocaldus islandicus

Genome GCF_002906215.1 (Nitrososphaerota); 14 of 23 orthologous groups present.

- AroD, 3-dehydroquinate dehydratase (COG0710; EC 4.2.1.10): CRG89_RS07140 (WP_103287583.1, 265 aa)
- AroE, Shikimate 5-dehydrogenase (COG0169; EC 1.1.1.25): CRG89_RS07145 (WP_103287584.1, 327 aa)
- AroK2, Archaeal shikimate kinase (COG1685; EC 2.7.1.71): CRG89_RS07150 (WP_148695117.1, 310 aa)
- AroA, 5-enolpyruvylshikimate-3-phosphate synthase (COG0128; EC 2.5.1.19): CRG89_RS07155 (WP_103287586.1, 464 aa)
- AroC, Chorismate synthase (COG0082; EC 4.2.3.5): CRG89_RS07165 (WP_103287588.1, 368 aa)
- PheA, Chorismate mutase (COG1605; EC 5.4.99.5): CRG89_RS07170 (WP_148695116.1, 510 aa)
- PheA2, Prephenate dehydratase (COG0077; EC 4.2.1.51): CRG89_RS08455 (WP_103287807.1, 297 aa)
- TyrA, Prephenate dehydrogenase (COG0287; EC 1.3.1.12): CRG89_RS07175 (WP_103287590.1, 337 aa)
- TrpE, Anthranilate/para-aminobenzoate synthases component I (COG0147): CRG89_RS05420 (WP_197706720.1, 474 aa)
- PabA, Anthranilate/para-aminobenzoate synthase component II (glutamine amidotransferase) (COG0512): CRG89_RS05425 (WP_103287288.1, 201 aa)
- TrpD, Anthranilate phosphoribosyltransferase glycosyltransferase domain (COG0547; EC 2.4.2.18): CRG89_RS05430 (WP_103287289.1, 353 aa)
- TrpC, Indole-3-glycerol phosphate synthase (COG0134; EC 4.1.1.48): CRG89_RS05435 (WP_158648741.1, 285 aa)
- TrpA, Tryptophan synthase alpha chain (COG0159; EC 4.2.1.20): CRG89_RS05445 (WP_103287292.1, 288 aa)
- TrpB, Tryptophan synthase beta chain (COG0133; EC 4.2.1.20): CRG89_RS05440 (WP_103287291.1, 402 aa)
Not found in this genome: AroGA (COG2876), AroG1 (COG0722), AroG2 (COG3200), AroB (COG0337), AroQ (COG0757), AroK (COG0703), AroH (COG4401), TrpF (COG0135), TrpB2 (COG1350)
